# LYN
Organism: Homo sapiens

Predicted complexes listed under this subunit:
1. PALM, YES1, LYN [hu.MAP]
2. LYN, ITPR1, BANK1 [CFinder, Compleat]